Pathway: Efferocytosis - Trinickia caryophylli
KEGG pathway tcar04148
Organism: Trinickia caryophylli (Prokaryotes > Bacteria > Betaproteobacteria > Trinickia)
Derived from the reference map by orthology, which does not show that the pathway is active here.
Class: Cellular Processes > Transport and catabolism

Genes:
U0034_10270: Orn/Lys/Arg decarboxylase N-terminal domain-containing protein [K01581; EC 4.1.1.17]
petA (U0034_07525): ubiquinol-cytochrome c reductase iron-sulfur subunit [K00411; EC 7.1.1.8]
